Organism: Oropetium thomaeum
Source: PlantRegMap
Method: promoter scan with the factor's binding motif, no further support

Genes with the motif in their promoter (153):
Oropetium_20150105_00256, Oropetium_20150105_00357, Oropetium_20150105_00358, Oropetium_20150105_00447, Oropetium_20150105_00912, Oropetium_20150105_00913, Oropetium_20150105_00923, Oropetium_20150105_01030, Oropetium_20150105_01321, Oropetium_20150105_01322, Oropetium_20150105_01521, Oropetium_20150105_01522, Oropetium_20150105_01900, Oropetium_20150105_01909, Oropetium_20150105_02017, Oropetium_20150105_02139, Oropetium_20150105_02544, Oropetium_20150105_02881, Oropetium_20150105_03074, Oropetium_20150105_03501, Oropetium_20150105_04012, Oropetium_20150105_04366, Oropetium_20150105_04541, Oropetium_20150105_04669, Oropetium_20150105_05118,
Oropetium_20150105_05767, Oropetium_20150105_05941, Oropetium_20150105_06056, Oropetium_20150105_06775, Oropetium_20150105_06849, Oropetium_20150105_06854, Oropetium_20150105_07177, Oropetium_20150105_07532, Oropetium_20150105_07687, Oropetium_20150105_07769, Oropetium_20150105_08004, Oropetium_20150105_08393, Oropetium_20150105_08517, Oropetium_20150105_08852, Oropetium_20150105_08853, Oropetium_20150105_08868, Oropetium_20150105_09108, Oropetium_20150105_09118, Oropetium_20150105_09133, Oropetium_20150105_09348, Oropetium_20150105_09485, Oropetium_20150105_09507, Oropetium_20150105_09515, Oropetium_20150105_09580, Oropetium_20150105_09676,
Oropetium_20150105_09680, Oropetium_20150105_09824, Oropetium_20150105_10775, Oropetium_20150105_11188, Oropetium_20150105_11246, Oropetium_20150105_11344, Oropetium_20150105_12027, Oropetium_20150105_12524, Oropetium_20150105_12758, Oropetium_20150105_13003, Oropetium_20150105_13049, Oropetium_20150105_13264, Oropetium_20150105_13572, Oropetium_20150105_13584, Oropetium_20150105_14312, Oropetium_20150105_14818, Oropetium_20150105_14982, Oropetium_20150105_15243, Oropetium_20150105_15276, Oropetium_20150105_15417, Oropetium_20150105_15841, Oropetium_20150105_15966, Oropetium_20150105_15991, Oropetium_20150105_16451, Oropetium_20150105_16550,
Oropetium_20150105_16684, Oropetium_20150105_17165, Oropetium_20150105_17195, Oropetium_20150105_17255, Oropetium_20150105_17299, Oropetium_20150105_17360, Oropetium_20150105_17619, Oropetium_20150105_17667, Oropetium_20150105_17879, Oropetium_20150105_18196, Oropetium_20150105_18232, Oropetium_20150105_18243, Oropetium_20150105_18394, Oropetium_20150105_18416, Oropetium_20150105_18435, Oropetium_20150105_18437, Oropetium_20150105_18478, Oropetium_20150105_18723, Oropetium_20150105_18740, Oropetium_20150105_19343, Oropetium_20150105_19379, Oropetium_20150105_19686, Oropetium_20150105_19687, Oropetium_20150105_20167, Oropetium_20150105_20274,
Oropetium_20150105_20489, Oropetium_20150105_20942, Oropetium_20150105_20968, Oropetium_20150105_21082, Oropetium_20150105_21303, Oropetium_20150105_21316, Oropetium_20150105_21607, Oropetium_20150105_21657, Oropetium_20150105_21860, Oropetium_20150105_22001, Oropetium_20150105_22069, Oropetium_20150105_22923, Oropetium_20150105_22933, Oropetium_20150105_22980, Oropetium_20150105_23168, Oropetium_20150105_23179, Oropetium_20150105_23268, Oropetium_20150105_23471, Oropetium_20150105_23914, Oropetium_20150105_23924, Oropetium_20150105_23946, Oropetium_20150105_24546, Oropetium_20150105_24554, Oropetium_20150105_24557, Oropetium_20150105_24631,
Oropetium_20150105_25155, Oropetium_20150105_25225, Oropetium_20150105_25267, Oropetium_20150105_25414, Oropetium_20150105_25429, Oropetium_20150105_25659, Oropetium_20150105_25666, Oropetium_20150105_26421, Oropetium_20150105_26460, Oropetium_20150105_26570, Oropetium_20150105_26614, Oropetium_20150105_26805, Oropetium_20150105_26854, Oropetium_20150105_27032, Oropetium_20150105_27145, Oropetium_20150105_27459, Oropetium_20150105_27697, Oropetium_20150105_27835, Oropetium_20150105_28056, Oropetium_20150105_28091, Oropetium_20150105_28118, Oropetium_20150105_28119, Oropetium_20150105_28231, Oropetium_20150105_28278, Oropetium_20150105_28354,
Oropetium_20150105_28360, Oropetium_20150105_28416, Oropetium_20150105_28428

Regulon: Oropetium_20150105_22912 targets
